Predicted complex EFCAB7-IQCE-TTC23-TTC23L
Organism: Homo sapiens
Complex Portal accession: CPX-12614

Components:
1. EFCAB7 (EF-hand calcium-binding domain-containing protein 7, UniProt A8K855)
2. TTC23 (Tetratricopeptide repeat protein 23, UniProt Q5W5X9)
3. IQCE (IQ domain-containing protein E, UniProt Q6IPM2)
4. TTC23L (Tetratricopeptide repeat protein 23-like, UniProt Q6PF05)

hu.MAP: huMAP3_12434.1
Evidence: machine learning method evidence used in automatic assertion (ECO:0008004)